Lipid IV(A) biosynthesis in Campylobacter hominis ATCC BAA-381

Class: Glycolipid biosynthesis. Proteins placed by automatic annotation (unreviewed entries).

Sub-pathway: lipid IV(A) from (3R)-3-hydroxytetradecanoyl-[acyl-carrier-protein] and UDP-N-acetyl-alpha-D-glucosamine
Step 1 of 6: acyl-[acyl-carrier-protein]--UDP-N-acetylglucosamine O-acyltransferase (EC 2.3.1.129). Genes: lpxA (CHAB381_1354, A7I312)
  a (3R)-hydroxyacyl-[ACP] + UDP-N-acetyl-alpha-D-glucosamine = a UDP-3-O-[(3R)-3-hydroxyacyl]-N-acetyl-alpha-D-glucosamine + holo-[ACP] [RHEA:67812]
Step 6 of 6: tetraacyldisaccharide 4'-kinase (EC 2.7.1.130). Genes: lpxK (CHAB381_1023, A7I242)
  a lipid A disaccharide + ATP = a lipid IVA + ADP + H(+) [RHEA:67840]
